alpha-Linolenic acid metabolism in Muribaculaceae bacterium sp6 (metagenomic species pangenome msp_0199)
Subsystem of Gut microbiome atlas model msp_0199, a genome-scale metabolic model of Muribaculaceae bacterium sp6 (metagenomic species pangenome msp_0199). It holds 3 reactions.
The model file names no subsystems; reactions are grouped by the subsystem or pathway that their identifiers have in BiGG, VMH, KEGG or MetaCyc, so a group may be only a fragment of its pathway.

reaction | equation | compartment | EC | gene rule | PMID
rxn07680 | NADH + H+ + 3-Oxo-OPC8-CoA => NAD + 3-Hydroxy-OPC8-CoA | cytosol | 1.1.1.35, 1.1.1.211 | - | -
rxn07684 | NADH + H+ + 3-Oxo-OPC6-CoA => NAD + 3-Hydroxy-OPC6-CoA | cytosol | 1.1.1.35, 1.1.1.211 | - | -
rxn07688 | NADH + H+ + 3-Oxo-OPC4-CoA => NAD + 3-Hydroxy-OPC4-CoA | cytosol | 1.1.1.35, 1.1.1.211 | - | -